Organism: Citrus clementina
Source: MapMan bin assignment (PLAZA 5.0)

Genes assigned to this bin (4):
- Ciclev10022661m.g
- LOC18049747 (ER lumen protein-retaining receptor)
- LOC18033273 (ER lumen protein-retaining receptor)
- LOC18053229 (ER lumen protein-retaining receptor A)

MapMan bin: Vesicle trafficking > Golgi-ER retrograde trafficking > protein cargo receptor activities > K/HDEL-signature cargo receptor (ERD2)
Identifier: 22.2.2.4
Parent bin: Vesicle trafficking > Golgi-ER retrograde trafficking > protein cargo receptor activities
